DNA replication in Bradyrhizobium frederickii

Class: Genetic information processing. Proteins placed by automatic annotation (unreviewed entries).

Member: ribonucleoside-diphosphate reductase (EC 1.17.4.1). Genes: E4K66_39645 (A0A4Y9KSS4), E4K66_39650 (A0A4Y9NLB0)
  a 2'-deoxyribonucleoside 5'-diphosphate + [thioredoxin]-disulfide + H2O = a ribonucleoside 5'-diphosphate + [thioredoxin]-dithiol [RHEA:23252]
